Transport, extracellular in Leptospira santarosai serovar Shermani str LT 821
Subsystem of EMBL GEMs Leptospira santarosai serovar Shermani str LT 821, a genome-scale metabolic model of Leptospira santarosai serovar Shermani str LT 821. It holds 28 reactions and 12 genes.
The model file names no subsystems; reactions are grouped by the subsystem or pathway that their identifiers have in BiGG, VMH, KEGG or MetaCyc, so a group may be only a fragment of its pathway.

1. Acetoacetate transport via proton symport
   Acetoacetate [extracellular space] + H+ [extracellular space] ⇌ Acetoacetate [cytosol] + H+ [cytosol]

2. Acetaldehyde reversible transport
   Acetaldehyde [extracellular space] ⇌ Acetaldehyde [cytosol]
   Genes: none (spontaneous)

3. L alanine reversible transport via proton symport
   L-Alanine [extracellular space] + H+ [extracellular space] ⇌ L-Alanine [cytosol] + H+ [cytosol]
   Genes: WP_004458234.1

4. Alanine-Sodium symporter
   L-Alanine [extracellular space] + Sodium [extracellular space] → L-Alanine [cytosol] + Sodium [cytosol]
   Genes: WP_004458234.1

5. D arabinose reversible transport
   D Arabinose [extracellular space] ⇌ D Arabinose [cytosol]

6. Benzoate transport (diffusion)
   Benzoate [extracellular space] ⇌ Benzoate [cytosol]
   Genes: none (spontaneous)

7. CO2 transporter via diffusion
   CO2 [extracellular space] ⇌ CO2 [cytosol]
   Genes: none (spontaneous)

8. Ethanolamine transport via diffusion  extracellular
   Ethanolamine [extracellular space] ⇌ Ethanolamine [cytosol]

9. Glyceraldehyde facilitated diffusion
   D-Glyceraldehyde [extracellular space] ⇌ D-Glyceraldehyde [cytosol]
   Genes: WP_004459527.1

10. Glycerol transport via channel
   Glycerol [cytosol] ⇌ Glycerol [extracellular space]
   Genes: WP_004459527.1

11. Glycine reversible transport via proton symport
   Glycine [extracellular space] + H+ [extracellular space] ⇌ Glycine [cytosol] + H+ [cytosol]
   Genes: WP_004458234.1

12. Guanine transport
   Guanine [extracellular space] ⇌ Guanine [cytosol]

13. H2O transport via diffusion
   H2O [extracellular space] ⇌ H2O [cytosol]
   Genes: none (spontaneous)

14. H2St
   Hydrogen sulfide [extracellular space] ⇌ Hydrogen sulfide [cytosol]
   Genes: none (spontaneous)

15. Potassium reversible transport  via proton symport
   H+ [extracellular space] + Potassium [extracellular space] → H+ [cytosol] + Potassium [cytosol]
   Genes: WP_049592329.1

16. Lactose transport via proton symport
   H+ [extracellular space] + Lactose [extracellular space] ⇌ H+ [cytosol] + Lactose [cytosol]

17. Melibiose transport in via symport
   H+ [extracellular space] + Melibiose [extracellular space] → H+ [cytosol] + Melibiose [cytosol]

18. Sodium proton antiporter  HNA is 11
   Sodium [cytosol] + H+ [extracellular space] → H+ [cytosol] + Sodium [extracellular space]
   Genes: WP_004460537.1 or WP_004461637.1

19. Ammonia reversible transport
   Ammonium [extracellular space] ⇌ Ammonium [cytosol]
   Genes: WP_004457843.1 or WP_004458448.1 (can also be spontaneous)

20. O2 transport  diffusion
   O2 [extracellular space] ⇌ O2 [cytosol]
   Genes: none (spontaneous)

21. Phosphate reversible transport via symport
   H+ [extracellular space] + Phosphate [extracellular space] ⇌ H+ [cytosol] + Phosphate [cytosol]
   Genes: WP_016551817.1

22. L proline reversible transport via proton symport
   H+ [extracellular space] + L-Proline [extracellular space] ⇌ H+ [cytosol] + L-Proline [cytosol]
   Genes: WP_004462405.1

23. Na+/Proline-L symporter
   Sodium [extracellular space] + L-Proline [extracellular space] → Sodium [cytosol] + L-Proline [cytosol]
   Genes: WP_004460213.1 or WP_004489097.1

24. Putrescine/ornithine antiporter
   Ornithine [cytosol] + Putrescine [extracellular space] ⇌ Putrescine [cytosol] + Ornithine [extracellular space]

25. Spermidine transport out via proton antiport
   Spermidine [cytosol] + H+ [extracellular space] → H+ [cytosol] + Spermidine [extracellular space]
   Genes: WP_004462007.1

26. Thiamine transport in via proton symport
   H+ [extracellular space] + Thiamin [extracellular space] → H+ [cytosol] + Thiamin [cytosol]

27. Urea transport via facilitate diffusion
   Urea [extracellular space] ⇌ Urea [cytosol]
   Genes: WP_004459527.1

28. Xanthosine transport in via proton symport
   H+ [extracellular space] + Xanthosine [extracellular space] ⇌ H+ [cytosol] + Xanthosine [cytosol]